EMBL GEMs Carnobacterium alterfunditum DSM 5972 pf4: Lysine biosynthesis
Organism: Carnobacterium alterfunditum DSM 5972 pf4
3 reactions and 2 genes.
The model file names no subsystems; reactions are grouped by the subsystem or pathway that their identifiers have in BiGG, VMH, KEGG or MetaCyc, so a group may be only a fragment of its pathway.

1. L-2,3,4,5-tetrahydrodipicolinate N2-acetyltransferase, EC 2.3.1.89
   Acetyl-CoA + H2O + 2,3,4,5-Tetrahydrodipicolinate -> CoA + N-Acetyl-L-2-amino-6-oxopimelate  (cytosol)
   Genes: WP_034545380.1

2. E N-acetyl-L,L-diaminopimelate aminotransferase, EC 2.6.1.-
   L-Glutamate + N-Acetyl-L-2-amino-6-oxopimelate <-> 2-Oxoglutarate + N6-Acetyl-LL-2,6-diaminoheptanedioate  (cytosol)
   Genes: WP_034547538.1

3. N-acetyl-L,L-diaminopimelate deacetylase, EC 3.5.1.47
   H2O + N6-Acetyl-LL-2,6-diaminoheptanedioate <-> LL-2,6-Diaminoheptanedioate + Acetate  (cytosol)